Regulon: KN538755.1_FG005 targets
Species: Oryza longistaminata
Database: PlantRegMap
Method: promoter scan with the factor's binding motif, no further support

Genes with the motif in their promoter (518):
AMDW01032649.1_FG001, AMDW01032691.1_FG001, AMDW01033246.1_FG001, AMDW01034775.1_FG001, AMDW01035760.1_FG001, AMDW01038587.1_FG001, AMDW01038655.1_FG001, AMDW01038825.1_FG001, AMDW01038900.1_FG001, AMDW01039931.1_FG001, AMDW01040326.1_FG001, AMDW01040509.1_FG001, AMDW01044716.1_FG001, AMDW01046425.1_FG001, AMDW01058611.1_FG001, AMDW01059548.1_FG001, AMDW01070070.1_FG001, AMDW01082124.1_FG001, AMDW01132745.1_FG001, AMDW01134874.1_FG002, KN538681.1_FG134, KN538681.1_FG223, KN538682.1_FG008, KN538682.1_FG013, KN538682.1_FG016,
KN538682.1_FG062, KN538682.1_FG137, KN538682.1_FG143, KN538682.1_FG197, KN538682.1_FG199, KN538682.1_FG219, KN538682.1_FG258, KN538683.1_FG039, KN538683.1_FG044, KN538683.1_FG074, KN538683.1_FG137, KN538684.1_FG099, KN538684.1_FG185, KN538684.1_FG203, KN538685.1_FG034, KN538685.1_FG099, KN538686.1_FG046, KN538686.1_FG058, KN538686.1_FG171, KN538687.1_FG015, KN538688.1_FG015, KN538689.1_FG007, KN538689.1_FG009, KN538689.1_FG021, KN538689.1_FG022,
KN538690.1_FG001, KN538691.1_FG064, KN538693.1_FG093, KN538693.1_FG135, KN538694.1_FG090, KN538696.1_FG058, KN538698.1_FG090, KN538699.1_FG033, KN538702.1_FG059, KN538706.1_FG004, KN538706.1_FG033, KN538707.1_FG001, KN538710.1_FG008, KN538715.1_FG024, KN538715.1_FG072, KN538715.1_FG111, KN538715.1_FG127, KN538716.1_FG066, KN538720.1_FG001, KN538722.1_FG009, KN538724.1_FG015, KN538726.1_FG015, KN538727.1_FG074, KN538735.1_FG003, KN538739.1_FG018,
KN538742.1_FG005, KN538742.1_FG007, KN538745.1_FG079, KN538749.1_FG040, KN538750.1_FG008, KN538751.1_FG063, KN538752.1_FG070, KN538753.1_FG054, KN538756.1_FG012, KN538758.1_FG011, KN538760.1_FG015, KN538761.1_FG038, KN538762.1_FG005, KN538766.1_FG005, KN538769.1_FG010, KN538770.1_FG005, KN538770.1_FG047, KN538771.1_FG005, KN538771.1_FG018, KN538772.1_FG012, KN538773.1_FG008, KN538773.1_FG033, KN538774.1_FG047, KN538775.1_FG009, KN538778.1_FG013,
KN538781.1_FG010, KN538783.1_FG028, KN538785.1_FG051, KN538790.1_FG044, KN538790.1_FG050, KN538799.1_FG005, KN538807.1_FG055, KN538810.1_FG007, KN538810.1_FG010, KN538813.1_FG010, KN538814.1_FG054, KN538815.1_FG046, KN538819.1_FG009, KN538826.1_FG010, KN538827.1_FG002, KN538830.1_FG002, KN538832.1_FG011, KN538835.1_FG024, KN538838.1_FG017, KN538839.1_FG019, KN538842.1_FG023, KN538846.1_FG007, KN538852.1_FG028, KN538853.1_FG006, KN538856.1_FG010,
KN538859.1_FG016, KN538859.1_FG017, KN538861.1_FG006, KN538864.1_FG044, KN538872.1_FG011, KN538875.1_FG032, KN538876.1_FG042, KN538878.1_FG005, KN538878.1_FG046, KN538882.1_FG001, KN538883.1_FG035, KN538891.1_FG049, KN538895.1_FG034, KN538896.1_FG017, KN538897.1_FG006, KN538898.1_FG021, KN538901.1_FG014, KN538901.1_FG025, KN538901.1_FG029, KN538902.1_FG016, KN538907.1_FG006, KN538909.1_FG010, KN538916.1_FG002, KN538924.1_FG018, KN538925.1_FG010,
KN538926.1_FG010, KN538937.1_FG005, KN538938.1_FG007, KN538938.1_FG017, KN538942.1_FG012, KN538945.1_FG001, KN538955.1_FG004, KN538956.1_FG004, KN538959.1_FG008, KN538964.1_FG013, KN538968.1_FG011, KN538970.1_FG009, KN538974.1_FG010, KN538974.1_FG017, KN538982.1_FG007, KN538986.1_FG006, KN538992.1_FG002, KN539004.1_FG003, KN539009.1_FG003, KN539015.1_FG007, KN539015.1_FG013, KN539015.1_FG018, KN539020.1_FG009, KN539025.1_FG021, KN539032.1_FG003,
KN539034.1_FG011, KN539042.1_FG016, KN539043.1_FG011, KN539046.1_FG006, KN539047.1_FG009, KN539060.1_FG008, KN539063.1_FG003, KN539064.1_FG001, KN539064.1_FG009, KN539066.1_FG004, KN539066.1_FG007, KN539073.1_FG010, KN539086.1_FG019, KN539089.1_FG005, KN539090.1_FG006, KN539105.1_FG007, KN539108.1_FG006, KN539116.1_FG010, KN539119.1_FG009, KN539122.1_FG003, KN539123.1_FG015, KN539129.1_FG008, KN539131.1_FG009, KN539133.1_FG006, KN539142.1_FG011,
KN539146.1_FG002, KN539147.1_FG013, KN539150.1_FG001, KN539154.1_FG003, KN539165.1_FG003, KN539168.1_FG001, KN539168.1_FG010, KN539174.1_FG009, KN539178.1_FG009, KN539183.1_FG014, KN539184.1_FG003, KN539184.1_FG007, KN539187.1_FG006, KN539206.1_FG004, KN539211.1_FG001, KN539214.1_FG001, KN539214.1_FG007, KN539215.1_FG002, KN539218.1_FG008, KN539223.1_FG009, KN539223.1_FG011, KN539233.1_FG003, KN539246.1_FG013, KN539247.1_FG006, KN539251.1_FG001,
KN539260.1_FG006, KN539269.1_FG001, KN539279.1_FG002, KN539285.1_FG003, KN539290.1_FG009, KN539296.1_FG006, KN539304.1_FG002, KN539307.1_FG012, KN539310.1_FG018, KN539318.1_FG001, KN539323.1_FG011, KN539326.1_FG001, KN539327.1_FG014, KN539331.1_FG006, KN539337.1_FG001, KN539344.1_FG012, KN539346.1_FG011, KN539348.1_FG006, KN539355.1_FG007, KN539357.1_FG001, KN539357.1_FG010, KN539360.1_FG003, KN539360.1_FG012, KN539362.1_FG013, KN539365.1_FG001,
KN539371.1_FG011, KN539371.1_FG015, KN539396.1_FG008, KN539400.1_FG017, KN539411.1_FG004, KN539424.1_FG004, KN539434.1_FG004, KN539435.1_FG006, KN539448.1_FG002, KN539458.1_FG006, KN539460.1_FG001, KN539460.1_FG003, KN539465.1_FG004, KN539478.1_FG009, KN539496.1_FG013, KN539499.1_FG002, KN539504.1_FG003, KN539504.1_FG004, KN539505.1_FG002, KN539513.1_FG005, KN539513.1_FG007, KN539515.1_FG004, KN539519.1_FG004, KN539528.1_FG003, KN539534.1_FG006,
KN539546.1_FG008, KN539549.1_FG002, KN539560.1_FG001, KN539561.1_FG007, KN539576.1_FG006, KN539578.1_FG004, KN539580.1_FG004, KN539582.1_FG004, KN539586.1_FG007, KN539591.1_FG008, KN539593.1_FG010, KN539601.1_FG004, KN539602.1_FG001, KN539608.1_FG005, KN539608.1_FG006, KN539608.1_FG010, KN539617.1_FG001, KN539618.1_FG009, KN539623.1_FG005, KN539625.1_FG007, KN539634.1_FG007, KN539644.1_FG005, KN539651.1_FG008, KN539654.1_FG001, KN539656.1_FG004,
KN539667.1_FG007, KN539672.1_FG004, KN539679.1_FG006, KN539684.1_FG005, KN539708.1_FG007, KN539712.1_FG004, KN539715.1_FG006, KN539722.1_FG002, KN539732.1_FG002, KN539737.1_FG008, KN539740.1_FG006, KN539744.1_FG003, KN539758.1_FG007, KN539759.1_FG004, KN539759.1_FG005, KN539760.1_FG008, KN539769.1_FG002, KN539770.1_FG002, KN539773.1_FG002, KN539777.1_FG005, KN539793.1_FG004, KN539794.1_FG008, KN539808.1_FG009, KN539813.1_FG008, KN539815.1_FG003,
KN539815.1_FG004, KN539827.1_FG002, KN539832.1_FG006, KN539832.1_FG011, KN539852.1_FG006, KN539857.1_FG011, KN539868.1_FG005, KN539877.1_FG003, KN539883.1_FG003, KN539884.1_FG008, KN539887.1_FG006, KN539901.1_FG006, KN539904.1_FG004, KN539918.1_FG002, KN539921.1_FG001, KN539923.1_FG005, KN539932.1_FG002, KN539939.1_FG005, KN539946.1_FG006, KN539947.1_FG001, KN539955.1_FG007, KN539961.1_FG002, KN539974.1_FG007, KN539979.1_FG002, KN539984.1_FG006,
KN539992.1_FG004, KN539994.1_FG004, KN540010.1_FG009, KN540025.1_FG007, KN540028.1_FG009, KN540032.1_FG005, KN540058.1_FG004, KN540080.1_FG006, KN540086.1_FG001, KN540108.1_FG003, KN540128.1_FG005, KN540135.1_FG003, KN540135.1_FG007, KN540153.1_FG001, KN540158.1_FG002, KN540158.1_FG004, KN540164.1_FG005, KN540166.1_FG001, KN540168.1_FG001, KN540168.1_FG004, KN540178.1_FG002, KN540180.1_FG001, KN540182.1_FG001, KN540183.1_FG004, KN540221.1_FG003,
KN540231.1_FG001, KN540242.1_FG004, KN540248.1_FG003, KN540258.1_FG001, KN540258.1_FG003, KN540276.1_FG002, KN540283.1_FG002, KN540285.1_FG001, KN540298.1_FG001, KN540301.1_FG001, KN540306.1_FG004, KN540312.1_FG003, KN540360.1_FG010, KN540366.1_FG003, KN540407.1_FG002, KN540415.1_FG001, KN540425.1_FG001, KN540427.1_FG002, KN540431.1_FG002, KN540439.1_FG002, KN540459.1_FG002, KN540462.1_FG002, KN540469.1_FG001, KN540490.1_FG001, KN540491.1_FG002,
KN540533.1_FG002, KN540541.1_FG003, KN540548.1_FG002, KN540549.1_FG004, KN540550.1_FG001, KN540577.1_FG003, KN540589.1_FG004, KN540602.1_FG003, KN540627.1_FG002, KN540665.1_FG001, KN540679.1_FG001, KN540692.1_FG002, KN540694.1_FG006, KN540703.1_FG007, KN540715.1_FG001, KN540762.1_FG003, KN540781.1_FG002, KN540825.1_FG002, KN540830.1_FG004, KN540835.1_FG003, KN540841.1_FG001, KN540850.1_FG003, KN540855.1_FG004, KN540875.1_FG003, KN540880.1_FG002,
KN540902.1_FG002, KN540905.1_FG004, KN540923.1_FG004, KN540924.1_FG002, KN540927.1_FG002, KN540937.1_FG002, KN540940.1_FG001, KN540972.1_FG001, KN540987.1_FG002, KN540991.1_FG002, KN541050.1_FG001, KN541069.1_FG002, KN541099.1_FG004, KN541118.1_FG001, KN541154.1_FG004, KN541173.1_FG002, KN541179.1_FG001, KN541182.1_FG003, KN541236.1_FG001, KN541247.1_FG001, KN541251.1_FG001, KN541252.1_FG002, KN541255.1_FG001, KN541315.1_FG001, KN541331.1_FG001,
KN541364.1_FG001, KN541403.1_FG002, KN541414.1_FG001, KN541424.1_FG001, KN541436.1_FG002, KN541438.1_FG003, KN541440.1_FG001, KN541479.1_FG001, KN541505.1_FG001, KN541552.1_FG003, KN541564.1_FG003, KN541567.1_FG002, KN541590.1_FG001, KN541594.1_FG001, KN541728.1_FG001, KN541750.1_FG001, KN541764.1_FG004, KN541767.1_FG002, KN541769.1_FG001, KN541801.1_FG002, KN541807.1_FG001, KN541868.1_FG001, KN541883.1_FG002, KN541925.1_FG001, KN541926.1_FG001,
KN541967.1_FG001, KN541975.1_FG001, KN542029.1_FG002, KN542066.1_FG003, KN542092.1_FG006, KN542136.1_FG001, KN542147.1_FG001, KN542154.1_FG003, KN542161.1_FG001, KN542183.1_FG002, KN542185.1_FG001, KN542247.1_FG001, KN542297.1_FG001, KN542350.1_FG003, KN542366.1_FG001, KN542366.1_FG002, KN542368.1_FG002, KN542375.1_FG003, KN542378.1_FG001, KN542391.1_FG001, KN542409.1_FG001, KN542466.1_FG001, KN542497.1_FG001, KN542520.1_FG002, KN542539.1_FG002,
KN542692.1_FG002, KN542741.1_FG001, KN542764.1_FG001, KN542989.1_FG001, KN542989.1_FG002, KN543145.1_FG001, KN543160.1_FG001, KN543277.1_FG001, KN543385.1_FG001, KN543525.1_FG001, KN543873.1_FG001, KN543890.1_FG001, KN543899.1_FG001, KN544255.1_FG001, KN544345.1_FG001, KN544483.1_FG001, KN546744.1_FG001, KN547091.1_FG001
